# Protein export - Desulfosporosinus orientis
KEGG pathway dor03060
Organism: Desulfosporosinus orientis (Prokaryotes > Bacteria > Clostridia > Desulfosporosinus)
Genes are placed on KEGG's reference pathway by orthology. The organism may not use every step.
Class: Genetic Information Processing > Folding, sorting and degradation

Genes
Desor_0267: preprotein translocase, SecY subunit [K03076]
Desor_0233: preprotein translocase, SecE subunit [K03073]
Desor_5456: protein translocase, SecG subunit [K03075]
Desor_0930: protein-export membrane protein, SecD/SecF family [K03072]
Desor_0931: protein-export membrane protein, SecD/SecF family [K03074]
Desor_0927: preprotein translocase, YajC subunit [K03210]
Desor_5638: preprotein translocase subunit YidC [K03217]
Desor_4179: membrane protein insertase, YidC/Oxa1 family, C-terminal domain protein [K03217]
Desor_5494: preprotein translocase, SecA subunit [K03070; EC 7.4.2.8]
Desor_4691: signal recognition particle protein [K03106; EC 3.6.5.4]
Desor_0019: Bacterial signal recognition particle RNA [K01983]
Desor_4696: signal recognition particle-docking protein FtsY [K03110]
Desor_2782: arsenite-activated ATPase ArsA [K01551; EC 7.3.2.7, 7.3.-.-]
Desor_1329: twin arginine-targeting protein translocase, TatA/E family [K03116]
Desor_3831: twin arginine-targeting protein translocase, TatA/E family [K03116]
Desor_3143: twin arginine-targeting protein translocase, TatA/E family [K03116]
Desor_1302: Sec-independent protein secretion pathway component [K03116]
Desor_1301: twin arginine targeting protein translocase subunit TatC [K03118]
Desor_2674: signal peptidase I [K03100; EC 3.4.21.89]
Desor_4684: signal peptidase I [K03100; EC 3.4.21.89]
Desor_3198: signal peptidase I [K03100; EC 3.4.21.89]
Desor_4787: lipoprotein signal peptidase [K03101; EC 3.4.23.36]
Desor_2096: signal peptidase I [K13280; EC 3.4.21.89]
Desor_5098: putative transcriptional regulator [K13280; EC 3.4.21.89]
